Organism: Clostridium acetobutylicum ATCC 824, genome GCF_000008765.1 (Clostridia); 21 of 21 orthologous groups of one pathway present.

- RpsA, Ribosomal protein S1 (COG0539): CA_RS09575 (WP_010965152.1, 642 aa), CA_RS10175 (WP_010965266.1, 276 aa)
- RpsB, Ribosomal protein S2 (COG0052): CA_RS09280 (WP_010965093.1, 233 aa)
- RpsC, Ribosomal protein S3 (COG0092): CA_RS16060 (WP_010966406.1, 222 aa)
- RpsD, Ribosomal protein S4 or related protein (COG0522): CA_RS07735 (WP_010964787.1, 192 aa), CA_RS08310 (WP_010964902.1, 196 aa), CA_RS15950 (WP_010966386.1, 206 aa)
- RpsE, Ribosomal protein S5 (COG0098): CA_RS16005 (WP_010966395.1, 165 aa)
- RpsF, Ribosomal protein S6 (COG0360): CA_RS19150 (WP_010966984.1, 95 aa)
- RpsG, Ribosomal protein S7 (COG0049): CA_RS16115 (WP_010966417.1, 156 aa)
- RpsH, Ribosomal protein S8 (COG0096): CA_RS16020 (WP_010966398.1, 132 aa)
- RpsI, Ribosomal protein S9 (COG0103): CA_RS15910 (WP_010966378.1, 130 aa)
- RpsJ, Ribosomal protein S10 (COG0051): CA_RS16095 (WP_010966413.1, 102 aa)
- RpsK, Ribosomal protein S11 (COG0100): CA_RS15955 (WP_010966387.1, 131 aa)
- RpsL, Ribosomal protein S12 (COG0048): CA_RS16120 (WP_010966418.1, 125 aa)
- RpsM, Ribosomal protein S13 (COG0099): CA_RS15960 (WP_010966388.1, 123 aa)
- RpsN, Ribosomal protein S14 (COG0199): CA_RS16025 (WP_010966399.1, 61 aa)
- RpsO, Ribosomal protein S15P/S13E (COG0184): CA_RS09380 (WP_010965113.1, 87 aa)
- RpsP, Ribosomal protein S16 (COG0228): CA_RS09110 (WP_010965062.1, 81 aa)
- RpsQ, Ribosomal protein S17 (COG0186): CA_RS16045 (WP_010966403.1, 84 aa)
- RpsR, Ribosomal protein S18 (COG0238): CA_RS19140 (WP_010966982.1, 90 aa)
- RpsS, Ribosomal protein S19 (COG0185): CA_RS16070 (WP_010966408.1, 93 aa)
- RpsT, Ribosomal protein S20 (COG0268): CA_RS06715 (WP_010964586.1, 88 aa)
- RpsU, Ribosomal protein S21 (COG0828): CA_RS06785 (WP_010964600.1, 58 aa)

Pathway or system: Ribosome 30S subunit.
